EMBL GEMs Oscillatoriales cyanobacterium JSC 12: Riboflavin metabolism
Organism: Oscillatoriales cyanobacterium JSC 12
3 reactions and 4 genes.
The model file names no subsystems; reactions are grouped by the subsystem or pathway that their identifiers have in BiGG, VMH, KEGG or MetaCyc, so a group may be only a fragment of its pathway.

1. ACP1 FMN, EC 3.1.3.2
   FMN + H2O → Phosphate + Riboflavin  (cytosol)
   Genes: WP_009555430.1

2. GTP cyclohydrolase II
   GTP + 3 H2O → Formate + 2 H+ + Diphosphate + 2 5 Diamino 6 hydroxy 4 5 phosphoribosylamino pyrimidine  (cytosol)
   Genes: WP_009555921.1 or WP_009556229.1

3. Diaminohydroxyphosphoribosylaminopyrimidine deaminase
   H+ + H2O + 2 5 Diamino 6 hydroxy 4 5 phosphoribosylamino pyrimidine → 5-Amino-6-(5'-phosphoribosylamino)uracil + Ammonium  (cytosol)
   Genes: WP_009556299.1